Lelliottia_amnigena_S18_bc18_testmultiplegenomes (TheMEMOLab/SalmonMicrobialGenomeAtlas_SMGA): Transport (part 2 of 3)
Organism: Lelliottia amnigena
206 reactions and 466 genes.
The model file names no subsystems; reactions are grouped by the subsystem or pathway that their identifiers have in BiGG, VMH, KEGG or MetaCyc, so a group may be only a fragment of its pathway.

reaction | equation | compartment | EC | gene rule | PMID
TRANS RXNBWI 115572cemaizeexpHYPOXANTHINE | H+ [extracellular space] + Hypoxanthine [extracellular space] <-> H+ [cytosol] + Hypoxanthine [cytosol] | several | - | Lelliottia_amnigena_S18_bc18__testmultiplegenomes.RAST.CDS.3166 | -
TRANS RXN 206ce | H+ [extracellular space] + Xanthine [extracellular space] <-> H+ [cytosol] + Xanthine [cytosol] | several | 2.A.40.-.- | Lelliottia_amnigena_S18_bc18__testmultiplegenomes.RAST.CDS.2940 or Lelliottia_amnigena_S18_bc18__testmultiplegenomes.RAST.CDS.2940 | -
TRANS RXNBWI 115572cemaizeexpGUANOSINE | Guanosine [extracellular space] + H+ [extracellular space] <-> H+ [cytosol] + Guanosine [cytosol] | several | - | Lelliottia_amnigena_S18_bc18__testmultiplegenomes.RAST.CDS.1936 or Lelliottia_amnigena_S18_bc18__testmultiplegenomes.RAST.CDS.1937 | -
Transport of deoxycytidine extracellular | Deoxycytidine [extracellular space] + H+ [extracellular space] <-> H+ [cytosol] + Deoxycytidine [cytosol] | several | - | (Lelliottia_amnigena_S18_bc18__testmultiplegenomes.RAST.CDS.1937 or Lelliottia_amnigena_S18_bc18__testmultiplegenomes.RAST.CDS.1936) or (Lelliottia_amnigena_S18_bc18__testmultiplegenomes.RAST.CDS.1366 or Lelliottia_amnigena_S18_bc18__testmultiplegenomes.RAST.CDS.4548) | -
TRANS RXNBWI 115525cemaizeexpNA plus | 2 H+ [cytosol] + Sodium [extracellular space] <-> 2 H+ [extracellular space] + Sodium [cytosol] | several | - | Lelliottia_amnigena_S18_bc18__testmultiplegenomes.RAST.CDS.2793 or Lelliottia_amnigena_S18_bc18__testmultiplegenomes.RAST.CDS.1419 or Lelliottia_amnigena_S18_bc18__testmultiplegenomes.RAST.CDS.2653 or (Lelliottia_amnigena_S18_bc18__testmultiplegenomes.RAST.CDS.3095 or Lelliottia_amnigena_S18_bc18__testmultiplegenomes.RAST.CDS.3096 or Lelliottia_amnigena_S18_bc18__testmultiplegenomes.RAST.CDS.3094) or Lelliottia_amnigena_S18_bc18__testmultiplegenomes.RAST.CDS.2828 or (Lelliottia_amnigena_S18_bc18__testmultiplegenomes.RAST.CDS.3541 or Lelliottia_amnigena_S18_bc18__testmultiplegenomes.RAST.CDS.3540) or Lelliottia_amnigena_S18_bc18__testmultiplegenomes.RAST.CDS.1852 or Lelliottia_amnigena_S18_bc18__testmultiplegenomes.RAST.CDS.3602 | -
D glucose transport via PEP Pyr PTS | D-Glucose [extracellular space] + Phosphoenolpyruvate [cytosol] -> Pyruvate [cytosol] + D-Glucose 6-phosphate [cytosol] | several | - | (Lelliottia_amnigena_S18_bc18__testmultiplegenomes.RAST.CDS.1382 or Lelliottia_amnigena_S18_bc18__testmultiplegenomes.RAST.CDS.1381) or (Lelliottia_amnigena_S18_bc18__testmultiplegenomes.RAST.CDS.4939 or Lelliottia_amnigena_S18_bc18__testmultiplegenomes.RAST.CDS.4940 or Lelliottia_amnigena_S18_bc18__testmultiplegenomes.RAST.CDS.1463 or Lelliottia_amnigena_S18_bc18__testmultiplegenomes.RAST.CDS.1464) or Lelliottia_amnigena_S18_bc18__testmultiplegenomes.RAST.CDS.1383 or (Lelliottia_amnigena_S18_bc18__testmultiplegenomes.RAST.CDS.3954 or Lelliottia_amnigena_S18_bc18__testmultiplegenomes.RAST.CDS.4633 or Lelliottia_amnigena_S18_bc18__testmultiplegenomes.RAST.CDS.4632) or (Lelliottia_amnigena_S18_bc18__testmultiplegenomes.RAST.CDS.1300 or Lelliottia_amnigena_S18_bc18__testmultiplegenomes.RAST.CDS.3087 or Lelliottia_amnigena_S18_bc18__testmultiplegenomes.RAST.CDS.1299) or Lelliottia_amnigena_S18_bc18__testmultiplegenomes.RAST.CDS.1380 or (Lelliottia_amnigena_S18_bc18__testmultiplegenomes.RAST.CDS.4633 or Lelliottia_amnigena_S18_bc18__testmultiplegenomes.RAST.CDS.3954 or Lelliottia_amnigena_S18_bc18__testmultiplegenomes.RAST.CDS.4632) or (Lelliottia_amnigena_S18_bc18__testmultiplegenomes.RAST.CDS.1464 or Lelliottia_amnigena_S18_bc18__testmultiplegenomes.RAST.CDS.1463 or Lelliottia_amnigena_S18_bc18__testmultiplegenomes.RAST.CDS.4939 or Lelliottia_amnigena_S18_bc18__testmultiplegenomes.RAST.CDS.4940) | -
Glucose 6 phosphate transport via phosphate antiport | 2 Phosphate [cytosol] + D-Glucose 6-phosphate [extracellular space] <-> 2 Phosphate [extracellular space] + D-Glucose 6-phosphate [cytosol] | several | - | Lelliottia_amnigena_S18_bc18__testmultiplegenomes.RAST.CDS.2880 | -
folate transport via proton simport | Folate [extracellular space] + H+ [extracellular space] <-> H+ [cytosol] + Folate [cytosol] | several | - | unknown gene | -
TRANS RXNBWI 115528ce | Iron (Fe3+) [extracellular space] -> Iron (Fe3+) [cytosol] | several | - | Lelliottia_amnigena_S18_bc18__testmultiplegenomes.RAST.CDS.4553 and Lelliottia_amnigena_S18_bc18__testmultiplegenomes.RAST.CDS.4552 | -
TRANS RXNBWI 115637cemaizeexpTHR | H+ [extracellular space] + L-Threonine [extracellular space] <-> H+ [cytosol] + L-Threonine [cytosol] | several | - | Lelliottia_amnigena_S18_bc18__testmultiplegenomes.RAST.CDS.2149 or Lelliottia_amnigena_S18_bc18__testmultiplegenomes.RAST.CDS.2148 | -
TRANS RXNBWI 115637cemaizeexpTYR | H+ [extracellular space] + L-Tyrosine [extracellular space] <-> H+ [cytosol] + L-Tyrosine [cytosol] | several | 2.A.3.1.- | Lelliottia_amnigena_S18_bc18__testmultiplegenomes.RAST.CDS.3632 or Lelliottia_amnigena_S18_bc18__testmultiplegenomes.RAST.CDS.782 | -
TRANS RXNBWI 115637cemaizeexpPHE | H+ [extracellular space] + L-Phenylalanine [extracellular space] <-> H+ [cytosol] + L-Phenylalanine [cytosol] | several | 2.A.3.1.- | (Lelliottia_amnigena_S18_bc18__testmultiplegenomes.RAST.CDS.3993 or Lelliottia_amnigena_S18_bc18__testmultiplegenomes.RAST.CDS.3992) and Lelliottia_amnigena_S18_bc18__testmultiplegenomes.RAST.CDS.3632 | -
TRANS RXNBWI 115637cemaizeexpSER | H+ [extracellular space] + L-Serine [extracellular space] <-> H+ [cytosol] + L-Serine [cytosol] | several | 2.A.42.-.- | Lelliottia_amnigena_S18_bc18__testmultiplegenomes.RAST.CDS.3302 or Lelliottia_amnigena_S18_bc18__testmultiplegenomes.RAST.CDS.1797 | -
Nicotinate transport Plasma membrane | Nicotinate [extracellular space] <-> Nicotinate [cytosol] | several | - | unknown gene | -
Inorganic phosphate transporter | H+ [cytosol] + Phosphate [cytosol] -> H+ [extracellular space] + Phosphate [extracellular space] | several | 2.A.20.-.- | Lelliottia_amnigena_S18_bc18__testmultiplegenomes.RAST.CDS.2533 | -
phosphate transport inout via three Na plus symporter | 3 Sodium [extracellular space] + Phosphate [extracellular space] -> Phosphate [cytosol] + 3 Sodium [cytosol] | several | 2.A.58.-.- | Lelliottia_amnigena_S18_bc18__testmultiplegenomes.RAST.CDS.3115 | -
TRANS RXNBWI 115572cemaizeexpINOSINE | H+ [extracellular space] + Inosine [extracellular space] <-> H+ [cytosol] + Inosine [cytosol] | several | - | Lelliottia_amnigena_S18_bc18__testmultiplegenomes.RAST.CDS.1936 or Lelliottia_amnigena_S18_bc18__testmultiplegenomes.RAST.CDS.1937 | -
Transport of deoxyadenosine extracellular | Deoxyadenosine [extracellular space] + H+ [extracellular space] <-> H+ [cytosol] + Deoxyadenosine [cytosol] | several | - | Lelliottia_amnigena_S18_bc18__testmultiplegenomes.RAST.CDS.1936 or Lelliottia_amnigena_S18_bc18__testmultiplegenomes.RAST.CDS.1937 | -
TRANS RXN 203ce | Adenosine [extracellular space] + H+ [extracellular space] <-> H+ [cytosol] + Adenosine [cytosol] | several | - | Lelliottia_amnigena_S18_bc18__testmultiplegenomes.RAST.CDS.1937 or Lelliottia_amnigena_S18_bc18__testmultiplegenomes.RAST.CDS.1936 | -
TRANS RXNBWI 115401cemaizeexpOH | H2O [extracellular space] <-> H2O [cytosol] | several | - | Lelliottia_amnigena_S18_bc18__testmultiplegenomes.RAST.CDS.4367 or Lelliottia_amnigena_S18_bc18__testmultiplegenomes.RAST.CDS.4368 | -
TRANS RXN 173ce | Ammonium [extracellular space] <-> Ammonium [cytosol] | several | - | Lelliottia_amnigena_S18_bc18__testmultiplegenomes.RAST.CDS.3872 | -
CO2 transporter via diffusion | CO2 [extracellular space] <-> CO2 [cytosol] | several | - | unknown gene | -
TRANS RXNAVI 26568ce | O2 [extracellular space] -> O2 [cytosol] | several | - | unknown gene | -
acetate reversible transport via proton symport | Acetate [extracellular space] + H+ [extracellular space] <-> H+ [cytosol] + Acetate [cytosol] | several | 2.A.1.13.- | Lelliottia_amnigena_S18_bc18__testmultiplegenomes.RAST.CDS.3536 | -
TRANS RXN 198ce | Adenine [extracellular space] + H+ [extracellular space] <-> H+ [cytosol] + Adenine [cytosol] | several | - | Lelliottia_amnigena_S18_bc18__testmultiplegenomes.RAST.CDS.2835 or (Lelliottia_amnigena_S18_bc18__testmultiplegenomes.RAST.CDS.1936 or Lelliottia_amnigena_S18_bc18__testmultiplegenomes.RAST.CDS.1937) | -
D alanine transport via proton symport | D-Alanine [extracellular space] + H+ [extracellular space] <-> H+ [cytosol] + D-Alanine [cytosol] | several | 2.A.3.1.- | Lelliottia_amnigena_S18_bc18__testmultiplegenomes.RAST.CDS.3302 or Lelliottia_amnigena_S18_bc18__testmultiplegenomes.RAST.CDS.3302 | -
TRANS RXNBWI 115637cemaizeexpL ALPHA ALANINE | L-Alanine [extracellular space] + H+ [extracellular space] <-> H+ [cytosol] + L-Alanine [cytosol] | several | - | Lelliottia_amnigena_S18_bc18__testmultiplegenomes.RAST.CDS.3528 | -
TRANS RXNBWI 115637cemaizeexpASN | L-Asparagine [extracellular space] + H+ [extracellular space] <-> H+ [cytosol] + L-Asparagine [cytosol] | several | - | Lelliottia_amnigena_S18_bc18__testmultiplegenomes.RAST.CDS.166 | -
butanesulfonate transport via ABC system | ATP [cytosol] + H2O [cytosol] + Butanesulfonate [extracellular space] -> H+ [cytosol] + ADP [cytosol] + Phosphate [cytosol] + Butanesulfonate [cytosol] | several | - | Lelliottia_amnigena_S18_bc18__testmultiplegenomes.RAST.CDS.4453 or Lelliottia_amnigena_S18_bc18__testmultiplegenomes.RAST.CDS.4451 or (Lelliottia_amnigena_S18_bc18__testmultiplegenomes.RAST.CDS.4450 or Lelliottia_amnigena_S18_bc18__testmultiplegenomes.RAST.CDS.4449) | -
calcium transport inout via proton antiporter | H+ [extracellular space] + Calcium [cytosol] <-> H+ [cytosol] + Calcium [extracellular space] | several | 2.A.19.-.- | Lelliottia_amnigena_S18_bc18__testmultiplegenomes.RAST.CDS.2226 or Lelliottia_amnigena_S18_bc18__testmultiplegenomes.RAST.CDS.533 | -
Cadmium translocating P type ATPase | ATP [cytosol] + H2O [cytosol] + Cadmium [cytosol] -> H+ [cytosol] + ADP [cytosol] + Phosphate [cytosol] + Cadmium [extracellular space] | several | 3.6.3.3, 3.6.3.46, 3.A.3.-.- | Lelliottia_amnigena_S18_bc18__testmultiplegenomes.RAST.CDS.2502 or Lelliottia_amnigena_S18_bc18__testmultiplegenomes.RAST.CDS.3926 or Lelliottia_amnigena_S18_bc18__testmultiplegenomes.RAST.CDS.2503 | -
cadminum transport out via antiport | H+ [extracellular space] + Potassium [extracellular space] + Cadmium [cytosol] <-> H+ [cytosol] + Cadmium [extracellular space] + Potassium [cytosol] | several | - | Lelliottia_amnigena_S18_bc18__testmultiplegenomes.RAST.CDS.4217 or Lelliottia_amnigena_S18_bc18__testmultiplegenomes.RAST.CDS.4218 | -
TRANS RXN 187ce | Potassium [cytosol] -> Potassium [extracellular space] | several | 1.A.1.-.- | Lelliottia_amnigena_S18_bc18__testmultiplegenomes.RAST.CDS.4275 or Lelliottia_amnigena_S18_bc18__testmultiplegenomes.RAST.CDS.4276 | -
ZN2t4 | H+ [extracellular space] + Potassium [extracellular space] + Zinc [cytosol] <-> H+ [cytosol] + Zinc [extracellular space] + Potassium [cytosol] | several | - | Lelliottia_amnigena_S18_bc18__testmultiplegenomes.RAST.CDS.4218 or Lelliottia_amnigena_S18_bc18__testmultiplegenomes.RAST.CDS.4217 | -
TRANS RXN 3ce | H+ [extracellular space] + Potassium [extracellular space] <-> H+ [cytosol] + Potassium [cytosol] | several | 2.A.37.-.- | Lelliottia_amnigena_S18_bc18__testmultiplegenomes.RAST.CDS.2330 or (Lelliottia_amnigena_S18_bc18__testmultiplegenomes.RAST.CDS.2803 or Lelliottia_amnigena_S18_bc18__testmultiplegenomes.RAST.CDS.2804) or (Lelliottia_amnigena_S18_bc18__testmultiplegenomes.RAST.CDS.2597 or Lelliottia_amnigena_S18_bc18__testmultiplegenomes.RAST.CDS.2598) | -
TRANS RXNBWI 115525cemaizeexpK plus | H+ [extracellular space] + Potassium [cytosol] -> H+ [cytosol] + Potassium [extracellular space] | several | 2.A.37.-.- | Lelliottia_amnigena_S18_bc18__testmultiplegenomes.RAST.CDS.2377 or Lelliottia_amnigena_S18_bc18__testmultiplegenomes.RAST.CDS.3561 | -
K plus importing ATPase | ATP [cytosol] + H2O [cytosol] + Potassium [extracellular space] -> H+ [cytosol] + ADP [cytosol] + Phosphate [cytosol] + Potassium [cytosol] | several | 3.6.3.10, 3.6.3.12, 7.2.2.d | Lelliottia_amnigena_S18_bc18__testmultiplegenomes.RAST.CDS.4176 or Lelliottia_amnigena_S18_bc18__testmultiplegenomes.RAST.CDS.4175 or Lelliottia_amnigena_S18_bc18__testmultiplegenomes.RAST.CDS.4177 | -
zinc transport via ABC system | ATP [cytosol] + H2O [cytosol] + Zinc [extracellular space] -> H+ [cytosol] + ADP [cytosol] + Phosphate [cytosol] + Zinc [cytosol] | several | 3.A.1.15.-, 7.2.2.s | (Lelliottia_amnigena_S18_bc18__testmultiplegenomes.RAST.CDS.673 or Lelliottia_amnigena_S18_bc18__testmultiplegenomes.RAST.CDS.674) or (Lelliottia_amnigena_S18_bc18__testmultiplegenomes.RAST.CDS.677 or Lelliottia_amnigena_S18_bc18__testmultiplegenomes.RAST.CDS.1710) or (Lelliottia_amnigena_S18_bc18__testmultiplegenomes.RAST.CDS.676 or Lelliottia_amnigena_S18_bc18__testmultiplegenomes.RAST.CDS.675 or Lelliottia_amnigena_S18_bc18__testmultiplegenomes.RAST.CDS.1711) | -
oligopeptide transporting ATPase | ATP [cytosol] + H2O [cytosol] + Cys Gly [extracellular space] -> H+ [cytosol] + ADP [cytosol] + Phosphate [cytosol] + Cys Gly [cytosol] | several | 3.6.3.23, 3.A.1.5.- | Lelliottia_amnigena_S18_bc18__testmultiplegenomes.RAST.CDS.3071 or Lelliottia_amnigena_S18_bc18__testmultiplegenomes.RAST.CDS.3073 or Lelliottia_amnigena_S18_bc18__testmultiplegenomes.RAST.CDS.3069 or Lelliottia_amnigena_S18_bc18__testmultiplegenomes.RAST.CDS.3070 or Lelliottia_amnigena_S18_bc18__testmultiplegenomes.RAST.CDS.3072 | -
ethanesulfonate transport via ABC system | ATP [cytosol] + H2O [cytosol] + Ethanesulfonate [extracellular space] -> H+ [cytosol] + ADP [cytosol] + Phosphate [cytosol] + Ethanesulfonate [cytosol] | several | - | Lelliottia_amnigena_S18_bc18__testmultiplegenomes.RAST.CDS.4453 or Lelliottia_amnigena_S18_bc18__testmultiplegenomes.RAST.CDS.4451 or (Lelliottia_amnigena_S18_bc18__testmultiplegenomes.RAST.CDS.4449 or Lelliottia_amnigena_S18_bc18__testmultiplegenomes.RAST.CDS.4450) | -
formate transport in via proton symport | Formate [extracellular space] + H+ [extracellular space] <-> H+ [cytosol] + Formate [cytosol] | several | - | Lelliottia_amnigena_S18_bc18__testmultiplegenomes.RAST.CDS.4406 | -
formate dehydrogenase quinone 8 2 protons | 3 H+ [cytosol] + Formate [cytosol] + Ubiquinone-8 [cytosol] -> 2 H+ [extracellular space] + CO2 [cytosol] + Ubiquinol-8 [cytosol] | several | 1.2.2.1 | (Lelliottia_amnigena_S18_bc18__testmultiplegenomes.RAST.CDS.4840 or Lelliottia_amnigena_S18_bc18__testmultiplegenomes.RAST.CDS.4838 or Lelliottia_amnigena_S18_bc18__testmultiplegenomes.RAST.CDS.4839 or Lelliottia_amnigena_S18_bc18__testmultiplegenomes.RAST.CDS.3176 or Lelliottia_amnigena_S18_bc18__testmultiplegenomes.RAST.CDS.4837 or Lelliottia_amnigena_S18_bc18__testmultiplegenomes.RAST.CDS.3177) and (Lelliottia_amnigena_S18_bc18__testmultiplegenomes.RAST.CDS.105 or Lelliottia_amnigena_S18_bc18__testmultiplegenomes.RAST.CDS.104 or Lelliottia_amnigena_S18_bc18__testmultiplegenomes.RAST.CDS.103) and (Lelliottia_amnigena_S18_bc18__testmultiplegenomes.RAST.CDS.4834 or Lelliottia_amnigena_S18_bc18__testmultiplegenomes.RAST.CDS.2755 or Lelliottia_amnigena_S18_bc18__testmultiplegenomes.RAST.CDS.2756 or Lelliottia_amnigena_S18_bc18__testmultiplegenomes.RAST.CDS.4833) and Lelliottia_amnigena_S18_bc18__testmultiplegenomes.RAST.CDS.2757 and (Lelliottia_amnigena_S18_bc18__testmultiplegenomes.RAST.CDS.4836 or Lelliottia_amnigena_S18_bc18__testmultiplegenomes.RAST.CDS.101) and Lelliottia_amnigena_S18_bc18__testmultiplegenomes.RAST.CDS.2758 and (Lelliottia_amnigena_S18_bc18__testmultiplegenomes.RAST.CDS.4835 or Lelliottia_amnigena_S18_bc18__testmultiplegenomes.RAST.CDS.102) | -
Transport of dicarboxylates extracellular | Fumarate [extracellular space] + H+ [extracellular space] <-> H+ [cytosol] + Fumarate [cytosol] | several | 2.A.56.-.- | Lelliottia_amnigena_S18_bc18__testmultiplegenomes.RAST.CDS.2571 or (Lelliottia_amnigena_S18_bc18__testmultiplegenomes.RAST.CDS.4104 or Lelliottia_amnigena_S18_bc18__testmultiplegenomes.RAST.CDS.4103) or Lelliottia_amnigena_S18_bc18__testmultiplegenomes.RAST.CDS.769 or Lelliottia_amnigena_S18_bc18__testmultiplegenomes.RAST.CDS.2506 or Lelliottia_amnigena_S18_bc18__testmultiplegenomes.RAST.CDS.3240 | -
D glucarate transport via proton symport reversible | D-Glucarate [extracellular space] + H+ [extracellular space] <-> H+ [cytosol] + D-Glucarate [cytosol] | several | 2.A.3.1.- | Lelliottia_amnigena_S18_bc18__testmultiplegenomes.RAST.CDS.2156 or Lelliottia_amnigena_S18_bc18__testmultiplegenomes.RAST.CDS.1789 | -
D glucuronate transport via proton symport reversible | D-Glucuronate [extracellular space] + H+ [extracellular space] <-> H+ [cytosol] + D-Glucuronate [cytosol] | several | 2.A.1.14.- | Lelliottia_amnigena_S18_bc18__testmultiplegenomes.RAST.CDS.2130 or Lelliottia_amnigena_S18_bc18__testmultiplegenomes.RAST.CDS.4299 | -
TRANS RXNBWI 115637cemaizeexpGLY | Glycine [extracellular space] + H+ [extracellular space] <-> H+ [cytosol] + Glycine [cytosol] | several | 2.A.3.1.- | Lelliottia_amnigena_S18_bc18__testmultiplegenomes.RAST.CDS.3528 or Lelliottia_amnigena_S18_bc18__testmultiplegenomes.RAST.CDS.3302 | -
hexanesulfonate transport via ABC system | ATP [cytosol] + H2O [cytosol] + Hexanesulfonate [extracellular space] -> H+ [cytosol] + ADP [cytosol] + Phosphate [cytosol] + Hexanesulfonate [cytosol] | several | - | Lelliottia_amnigena_S18_bc18__testmultiplegenomes.RAST.CDS.4453 or Lelliottia_amnigena_S18_bc18__testmultiplegenomes.RAST.CDS.4451 or (Lelliottia_amnigena_S18_bc18__testmultiplegenomes.RAST.CDS.4449 or Lelliottia_amnigena_S18_bc18__testmultiplegenomes.RAST.CDS.4450) | -
Isethionate transport via ABC system | ATP [cytosol] + H2O [cytosol] + Isethionic acid [extracellular space] -> H+ [cytosol] + ADP [cytosol] + Phosphate [cytosol] + Isethionic acid [cytosol] | several | - | Lelliottia_amnigena_S18_bc18__testmultiplegenomes.RAST.CDS.4453 or Lelliottia_amnigena_S18_bc18__testmultiplegenomes.RAST.CDS.4451 or (Lelliottia_amnigena_S18_bc18__testmultiplegenomes.RAST.CDS.4450 or Lelliottia_amnigena_S18_bc18__testmultiplegenomes.RAST.CDS.4449) | -
L lactate reversible transport via proton symport | H+ [extracellular space] + L-Lactate [extracellular space] <-> H+ [cytosol] + L-Lactate [cytosol] | several | - | Lelliottia_amnigena_S18_bc18__testmultiplegenomes.RAST.CDS.3003 or Lelliottia_amnigena_S18_bc18__testmultiplegenomes.RAST.CDS.3002 | -
D malate transport in via proton symport | H+ [extracellular space] + D-Malate [extracellular space] <-> H+ [cytosol] + D-Malate [cytosol] | several | - | Lelliottia_amnigena_S18_bc18__testmultiplegenomes.RAST.CDS.2571 | -
Maltose permease MAL31 | H+ [extracellular space] + L-Malate [extracellular space] <-> H+ [cytosol] + L-Malate [cytosol] | several | 2.A.56.-.- | Lelliottia_amnigena_S18_bc18__testmultiplegenomes.RAST.CDS.769 or Lelliottia_amnigena_S18_bc18__testmultiplegenomes.RAST.CDS.3240 | -
ATP phosphohydrolase disaccharide importing | ATP [cytosol] + H2O [cytosol] + Maltotriose [extracellular space] -> H+ [cytosol] + ADP [cytosol] + Phosphate [cytosol] + Maltotriose [cytosol] | several | 3.6.3.18 | Lelliottia_amnigena_S18_bc18__testmultiplegenomes.RAST.CDS.3134 or Lelliottia_amnigena_S18_bc18__testmultiplegenomes.RAST.CDS.3133 | -
L methionine S oxide transport via ABC system | ATP [cytosol] + H2O [cytosol] + L-Methionine Sulfoxide [extracellular space] -> H+ [cytosol] + ADP [cytosol] + Phosphate [cytosol] + L-Methionine Sulfoxide [cytosol] | several | - | (Lelliottia_amnigena_S18_bc18__testmultiplegenomes.RAST.CDS.3721 or Lelliottia_amnigena_S18_bc18__testmultiplegenomes.RAST.CDS.4861 or Lelliottia_amnigena_S18_bc18__testmultiplegenomes.RAST.CDS.3941) and (Lelliottia_amnigena_S18_bc18__testmultiplegenomes.RAST.CDS.4862 or Lelliottia_amnigena_S18_bc18__testmultiplegenomes.RAST.CDS.4863 or Lelliottia_amnigena_S18_bc18__testmultiplegenomes.RAST.CDS.3939 or Lelliottia_amnigena_S18_bc18__testmultiplegenomes.RAST.CDS.3720) | -
L methionine R oxide transport via ABC system | ATP [cytosol] + H2O [cytosol] + L-methionine-R-sulfoxide [extracellular space] -> H+ [cytosol] + ADP [cytosol] + Phosphate [cytosol] + L-methionine-R-sulfoxide [cytosol] | several | - | (Lelliottia_amnigena_S18_bc18__testmultiplegenomes.RAST.CDS.4862 or Lelliottia_amnigena_S18_bc18__testmultiplegenomes.RAST.CDS.3720 or Lelliottia_amnigena_S18_bc18__testmultiplegenomes.RAST.CDS.4863 or Lelliottia_amnigena_S18_bc18__testmultiplegenomes.RAST.CDS.3939) and (Lelliottia_amnigena_S18_bc18__testmultiplegenomes.RAST.CDS.4861 or Lelliottia_amnigena_S18_bc18__testmultiplegenomes.RAST.CDS.3721 or Lelliottia_amnigena_S18_bc18__testmultiplegenomes.RAST.CDS.3941) | -
manganese transport in via proton symport | H+ [extracellular space] + Manganese [extracellular space] -> H+ [cytosol] + Manganese [cytosol] | several | 2.A.55.-.- | Lelliottia_amnigena_S18_bc18__testmultiplegenomes.RAST.CDS.1365 | -
methanesulfonate transport via ABC system | ATP [cytosol] + H2O [cytosol] + Methanesulfonate [extracellular space] -> H+ [cytosol] + ADP [cytosol] + Phosphate [cytosol] + Methanesulfonate [cytosol] | several | - | Lelliottia_amnigena_S18_bc18__testmultiplegenomes.RAST.CDS.4453 or Lelliottia_amnigena_S18_bc18__testmultiplegenomes.RAST.CDS.4451 or (Lelliottia_amnigena_S18_bc18__testmultiplegenomes.RAST.CDS.4450 or Lelliottia_amnigena_S18_bc18__testmultiplegenomes.RAST.CDS.4449) | -
nitrite transport in via proton symport reversible | H+ [extracellular space] + Nitrite [extracellular space] <-> H+ [cytosol] + Nitrite [cytosol] | several | - | (Lelliottia_amnigena_S18_bc18__testmultiplegenomes.RAST.CDS.508 or Lelliottia_amnigena_S18_bc18__testmultiplegenomes.RAST.CDS.507) or (Lelliottia_amnigena_S18_bc18__testmultiplegenomes.RAST.CDS.112 or Lelliottia_amnigena_S18_bc18__testmultiplegenomes.RAST.CDS.111 or Lelliottia_amnigena_S18_bc18__testmultiplegenomes.RAST.CDS.113) | -
nitrate transport in via proton symport | H+ [extracellular space] + Nitrate [extracellular space] -> H+ [cytosol] + Nitrate [cytosol] | several | - | (Lelliottia_amnigena_S18_bc18__testmultiplegenomes.RAST.CDS.508 or Lelliottia_amnigena_S18_bc18__testmultiplegenomes.RAST.CDS.507) or (Lelliottia_amnigena_S18_bc18__testmultiplegenomes.RAST.CDS.111 or Lelliottia_amnigena_S18_bc18__testmultiplegenomes.RAST.CDS.112 or Lelliottia_amnigena_S18_bc18__testmultiplegenomes.RAST.CDS.113) | -
Nitrate reductase Ubiquinol 8 periplasm | 2 H+ [cytosol] + Nitrate [cytosol] + Ubiquinol-8 [cytosol] -> H2O [cytosol] + 2 H+ [extracellular space] + Nitrite [cytosol] + Ubiquinone-8 [cytosol] | several | 1.7.99.4 | ((Lelliottia_amnigena_S18_bc18__testmultiplegenomes.RAST.CDS.501 or Lelliottia_amnigena_S18_bc18__testmultiplegenomes.RAST.CDS.115 or Lelliottia_amnigena_S18_bc18__testmultiplegenomes.RAST.CDS.498 or Lelliottia_amnigena_S18_bc18__testmultiplegenomes.RAST.CDS.506 or Lelliottia_amnigena_S18_bc18__testmultiplegenomes.RAST.CDS.499 or Lelliottia_amnigena_S18_bc18__testmultiplegenomes.RAST.CDS.500 or Lelliottia_amnigena_S18_bc18__testmultiplegenomes.RAST.CDS.504 or Lelliottia_amnigena_S18_bc18__testmultiplegenomes.RAST.CDS.116 or Lelliottia_amnigena_S18_bc18__testmultiplegenomes.RAST.CDS.502 or Lelliottia_amnigena_S18_bc18__testmultiplegenomes.RAST.CDS.117 or Lelliottia_amnigena_S18_bc18__testmultiplegenomes.RAST.CDS.503 or Lelliottia_amnigena_S18_bc18__testmultiplegenomes.RAST.CDS.505 or Lelliottia_amnigena_S18_bc18__testmultiplegenomes.RAST.CDS.114) and (Lelliottia_amnigena_S18_bc18__testmultiplegenomes.RAST.CDS.490 or Lelliottia_amnigena_S18_bc18__testmultiplegenomes.RAST.CDS.120) and (Lelliottia_amnigena_S18_bc18__testmultiplegenomes.RAST.CDS.493 or Lelliottia_amnigena_S18_bc18__testmultiplegenomes.RAST.CDS.491 or Lelliottia_amnigena_S18_bc18__testmultiplegenomes.RAST.CDS.492 or Lelliottia_amnigena_S18_bc18__testmultiplegenomes.RAST.CDS.119) and (Lelliottia_amnigena_S18_bc18__testmultiplegenomes.RAST.CDS.494 or Lelliottia_amnigena_S18_bc18__testmultiplegenomes.RAST.CDS.497 or Lelliottia_amnigena_S18_bc18__testmultiplegenomes.RAST.CDS.495 or Lelliottia_amnigena_S18_bc18__testmultiplegenomes.RAST.CDS.496 or Lelliottia_amnigena_S18_bc18__testmultiplegenomes.RAST.CDS.118)) or (Lelliottia_amnigena_S18_bc18__testmultiplegenomes.RAST.CDS.516 or Lelliottia_amnigena_S18_bc18__testmultiplegenomes.RAST.CDS.515) | -
Nitrate reductase Menaquinol 8 periplasm | 2 H+ [cytosol] + Nitrate [cytosol] + Menaquinol 8 [cytosol] -> H2O [cytosol] + 2 H+ [extracellular space] + Nitrite [cytosol] + Menaquinone 8 [cytosol] | several | - | ((Lelliottia_amnigena_S18_bc18__testmultiplegenomes.RAST.CDS.493 or Lelliottia_amnigena_S18_bc18__testmultiplegenomes.RAST.CDS.491 or Lelliottia_amnigena_S18_bc18__testmultiplegenomes.RAST.CDS.119 or Lelliottia_amnigena_S18_bc18__testmultiplegenomes.RAST.CDS.492) and (Lelliottia_amnigena_S18_bc18__testmultiplegenomes.RAST.CDS.118 or Lelliottia_amnigena_S18_bc18__testmultiplegenomes.RAST.CDS.497 or Lelliottia_amnigena_S18_bc18__testmultiplegenomes.RAST.CDS.494 or Lelliottia_amnigena_S18_bc18__testmultiplegenomes.RAST.CDS.496 or Lelliottia_amnigena_S18_bc18__testmultiplegenomes.RAST.CDS.495) and (Lelliottia_amnigena_S18_bc18__testmultiplegenomes.RAST.CDS.504 or Lelliottia_amnigena_S18_bc18__testmultiplegenomes.RAST.CDS.502 or Lelliottia_amnigena_S18_bc18__testmultiplegenomes.RAST.CDS.116 or Lelliottia_amnigena_S18_bc18__testmultiplegenomes.RAST.CDS.499 or Lelliottia_amnigena_S18_bc18__testmultiplegenomes.RAST.CDS.500 or Lelliottia_amnigena_S18_bc18__testmultiplegenomes.RAST.CDS.114 or Lelliottia_amnigena_S18_bc18__testmultiplegenomes.RAST.CDS.505 or Lelliottia_amnigena_S18_bc18__testmultiplegenomes.RAST.CDS.117 or Lelliottia_amnigena_S18_bc18__testmultiplegenomes.RAST.CDS.503 or Lelliottia_amnigena_S18_bc18__testmultiplegenomes.RAST.CDS.501 or Lelliottia_amnigena_S18_bc18__testmultiplegenomes.RAST.CDS.115 or Lelliottia_amnigena_S18_bc18__testmultiplegenomes.RAST.CDS.506 or Lelliottia_amnigena_S18_bc18__testmultiplegenomes.RAST.CDS.498) and (Lelliottia_amnigena_S18_bc18__testmultiplegenomes.RAST.CDS.490 or Lelliottia_amnigena_S18_bc18__testmultiplegenomes.RAST.CDS.120)) or (Lelliottia_amnigena_S18_bc18__testmultiplegenomes.RAST.CDS.516 or Lelliottia_amnigena_S18_bc18__testmultiplegenomes.RAST.CDS.515) or (Lelliottia_amnigena_S18_bc18__testmultiplegenomes.RAST.CDS.2402 or Lelliottia_amnigena_S18_bc18__testmultiplegenomes.RAST.CDS.519 or Lelliottia_amnigena_S18_bc18__testmultiplegenomes.RAST.CDS.517 or Lelliottia_amnigena_S18_bc18__testmultiplegenomes.RAST.CDS.518) | -
Nitrate reductase cytochrome c type 2 protons translocated | 3 H+ [extracellular space] + Nitrate [cytosol] + cytcr [cytosol] -> H2O [cytosol] + Nitrite [cytosol] + cytcox [cytosol] | several | - | (Lelliottia_amnigena_S18_bc18__testmultiplegenomes.RAST.CDS.118 or Lelliottia_amnigena_S18_bc18__testmultiplegenomes.RAST.CDS.494 or Lelliottia_amnigena_S18_bc18__testmultiplegenomes.RAST.CDS.497 or Lelliottia_amnigena_S18_bc18__testmultiplegenomes.RAST.CDS.496 or Lelliottia_amnigena_S18_bc18__testmultiplegenomes.RAST.CDS.495) or Lelliottia_amnigena_S18_bc18__testmultiplegenomes.RAST.CDS.2403 or (Lelliottia_amnigena_S18_bc18__testmultiplegenomes.RAST.CDS.119 or Lelliottia_amnigena_S18_bc18__testmultiplegenomes.RAST.CDS.492 or Lelliottia_amnigena_S18_bc18__testmultiplegenomes.RAST.CDS.491 or Lelliottia_amnigena_S18_bc18__testmultiplegenomes.RAST.CDS.493) or (Lelliottia_amnigena_S18_bc18__testmultiplegenomes.RAST.CDS.490 or Lelliottia_amnigena_S18_bc18__testmultiplegenomes.RAST.CDS.120) or (Lelliottia_amnigena_S18_bc18__testmultiplegenomes.RAST.CDS.498 or Lelliottia_amnigena_S18_bc18__testmultiplegenomes.RAST.CDS.506 or Lelliottia_amnigena_S18_bc18__testmultiplegenomes.RAST.CDS.115 or Lelliottia_amnigena_S18_bc18__testmultiplegenomes.RAST.CDS.501 or Lelliottia_amnigena_S18_bc18__testmultiplegenomes.RAST.CDS.505 or Lelliottia_amnigena_S18_bc18__testmultiplegenomes.RAST.CDS.117 or Lelliottia_amnigena_S18_bc18__testmultiplegenomes.RAST.CDS.503 or Lelliottia_amnigena_S18_bc18__testmultiplegenomes.RAST.CDS.114 or Lelliottia_amnigena_S18_bc18__testmultiplegenomes.RAST.CDS.500 or Lelliottia_amnigena_S18_bc18__testmultiplegenomes.RAST.CDS.499 or Lelliottia_amnigena_S18_bc18__testmultiplegenomes.RAST.CDS.116 or Lelliottia_amnigena_S18_bc18__testmultiplegenomes.RAST.CDS.502 or Lelliottia_amnigena_S18_bc18__testmultiplegenomes.RAST.CDS.504) or (Lelliottia_amnigena_S18_bc18__testmultiplegenomes.RAST.CDS.516 or Lelliottia_amnigena_S18_bc18__testmultiplegenomes.RAST.CDS.515) or (Lelliottia_amnigena_S18_bc18__testmultiplegenomes.RAST.CDS.517 or Lelliottia_amnigena_S18_bc18__testmultiplegenomes.RAST.CDS.518 or Lelliottia_amnigena_S18_bc18__testmultiplegenomes.RAST.CDS.2402 or Lelliottia_amnigena_S18_bc18__testmultiplegenomes.RAST.CDS.519) | -
riboflavin transport in via proton symport | H+ [extracellular space] + Riboflavin [extracellular space] <-> H+ [cytosol] + Riboflavin [cytosol] | several | - | unknown gene | -
L rhamnose transport via proton symport | H+ [extracellular space] + L-Rhamnose [extracellular space] <-> H+ [cytosol] + L-Rhamnose [cytosol] | several | - | Lelliottia_amnigena_S18_bc18__testmultiplegenomes.RAST.CDS.2733 | -
D serine transport via proton symport | H+ [extracellular space] + D-Serine [extracellular space] <-> H+ [cytosol] + D-Serine [cytosol] | several | 2.A.3.1.- | Lelliottia_amnigena_S18_bc18__testmultiplegenomes.RAST.CDS.3302 | -
sulfoacetate transport via ABC system | ATP [cytosol] + H2O [cytosol] + Sulfoacetate [extracellular space] -> H+ [cytosol] + ADP [cytosol] + Phosphate [cytosol] + Sulfoacetate [cytosol] | several | - | Lelliottia_amnigena_S18_bc18__testmultiplegenomes.RAST.CDS.4453 or Lelliottia_amnigena_S18_bc18__testmultiplegenomes.RAST.CDS.4451 or (Lelliottia_amnigena_S18_bc18__testmultiplegenomes.RAST.CDS.4450 or Lelliottia_amnigena_S18_bc18__testmultiplegenomes.RAST.CDS.4449) | -